MapMan bin: Cellular respiration > oxidative phosphorylation > cytochrome c reductase complex > component QCR9
Species: Micromonas commoda
Database: MapMan bin assignment (PLAZA 5.0)
Identifier: 2.4.3.8
Parent bin: Cellular respiration > oxidative phosphorylation > cytochrome c reductase complex

Genes assigned to this bin (1):
- MCO16G664
